Protein homeostasis > proteolysis > metallopeptidase activities > M16 families > peptidase (Nardilysin-like)
Arabidopsis thaliana, MapMan bin assignment (PLAZA 5.0)

Identifier: 19.4.5.4.2
Parent bin: Protein homeostasis > proteolysis > metallopeptidase activities > M16 families

Genes assigned to this bin (4):
- AT3G57460 (catalytic/ metal ion binding / metalloendopeptidase/ zinc ion binding protein)
- AT1G06900 (Insulinase (Peptidase family M16) family protein)
- AT2G41790 (Insulinase (Peptidase family M16) family protein)
- AT3G57470 (Insulinase (Peptidase family M16) family protein)
